Organism: Niallia nealsonii. Proteins placed by automatic annotation (unreviewed entries).

Sub-pathway: 7,8-dihydroneopterin triphosphate from GTP
Step 1 of 1: GTP cyclohydrolase I (EC 3.5.4.16). Genes: folE (CWS01_08650, A0A2N0Z3N3)
  GTP + H2O = 7,8-dihydroneopterin 3'-triphosphate + formate + H(+) [RHEA:17473]

Pathway: 7,8-dihydroneopterin triphosphate biosynthesis (cofactor biosynthesis) in Niallia nealsonii.
